Organism: Pelagibacterium halotolerans B2, genome GCF_000230555.1 (Alphaproteobacteria); 10 of 18 orthologous groups of one pathway present.

- VirB2, Type IV secretion/DNA transfer system pilin VirB2/TrbC (COG3838): KKY_RS13560 (WP_014131933.1, 119 aa)
- VirB4, Type IV secretion system ATPase VirB4 (COG3451): KKY_RS13550 (WP_014131931.1, 819 aa), KKY_RS17475 (WP_014132716.1, 819 aa)
- VirB9, Type IV secretion/DNA transfer system protein VirB9/TraO/TrbG/CagX (COG3504): KKY_RS13525 (WP_014131926.1, 337 aa), KKY_RS17450 (WP_014132711.1, 343 aa)
- VirB10, Type IV secretion/DNA transfer system protein VirB10/TraF (COG2948): KKY_RS13520 (WP_014131925.1, 393 aa), KKY_RS17445 (WP_014132710.1, 396 aa)
- VirD2, Type IV secretion/DNA transfer system DNA endonuclease (relaxase) VirD2 (COG3843): KKY_RS13785 (WP_014131978.1, 579 aa), KKY_RS17525 (WP_014132726.1, 585 aa)
- VirD4, Type IV secretion/DNA transfer system ATPase VirD4/TraG/TraD (COG3505): KKY_RS13580 (WP_244404085.1, 586 aa), KKY_RS17520 (WP_014132725.1, 669 aa)
- TraF, Type IV secretion/DNA transfer system protease TraF (COG4959): KKY_RS13805 (WP_014131981.1, 181 aa), KKY_RS17540 (WP_014132729.1, 192 aa)
- TrbD, Type IV secretion/DNA transfer system protein TrbD, VirB3/TrbD family (COG5268): KKY_RS13555 (WP_041528775.1, 89 aa), KKY_RS17480 (WP_014132717.1, 89 aa)
- TrbF, Type IV secretion/DNA transfer system protein TrbF, VirB8/TrbF family (COG3701): KKY_RS13530 (WP_041529457.1, 229 aa), KKY_RS17455 (WP_083824191.1, 227 aa)
- TrbL, Type IV secretion/DNA transfer system protein TrbL, VirB6//TrbL family (COG3846): KKY_RS13535 (WP_014131928.1, 442 aa), KKY_RS17460 (WP_014132713.1, 432 aa)
Not found in this genome: VirB1 (COG6031), VirB3 (COG3702), VirB5 (COG6032), VirB6 (COG3704), VirB7 (COG6033), VirB8 (COG3736), VirB11 (COG0630), VirJ (COG3946)

Pathway or system: Type IV secretion system.
